EMBL GEMs Bartonella taylorii 8TBB: Transport, extracellular
Organism: Bartonella taylorii 8TBB
24 reactions and 10 genes.
The model file names no subsystems; reactions are grouped by the subsystem or pathway that their identifiers have in BiGG, VMH, KEGG or MetaCyc, so a group may be only a fragment of its pathway.

1. Acetaldehyde reversible transport (ACALDt)
   Acetaldehyde [extracellular space] ⇌ Acetaldehyde [cytosol]
   Genes: none (spontaneous)

2. 2 oxoglutarate reversible transport via symport (AKGt2r)
   2-Oxoglutarate [extracellular space] + H+ [extracellular space] ⇌ 2-Oxoglutarate [cytosol] + H+ [cytosol]
   Genes: WP_004859408.1

3. L alanine reversible transport via proton symport (ALAt2r)
   L-Alanine [extracellular space] + H+ [extracellular space] ⇌ L-Alanine [cytosol] + H+ [cytosol]
   Genes: WP_004859365.1

4. D arabinose reversible transport (ARAB_Dt)
   D Arabinose [extracellular space] ⇌ D Arabinose [cytosol]

5. Butyrate transport via proton symport, reversible (BUTt2r)
   Butyrate (n-C4:0) [extracellular space] + H+ [extracellular space] ⇌ Butyrate (n-C4:0) [cytosol] + H+ [cytosol]

6. Benzoate transport (diffusion) (BZt)
   Benzoate [extracellular space] ⇌ Benzoate [cytosol]
   Genes: none (spontaneous)

7. Choline transport via proton symport (CHLt2)
   Choline [extracellular space] + H+ [extracellular space] ⇌ Choline [cytosol] + H+ [cytosol]

8. CO2 transporter via diffusion (CO2t)
   CO2 [extracellular space] ⇌ CO2 [cytosol]
   Genes: none (spontaneous)

9. Formate transport via diffusion (FORt)
   Formate [extracellular space] ⇌ Formate [cytosol]

10. Glycine reversible transport via proton symport (GLYt2r)
   Glycine [extracellular space] + H+ [extracellular space] ⇌ Glycine [cytosol] + H+ [cytosol]
   Genes: WP_004859365.1

11. H2O transport via diffusion (H2Ot)
   H2O [extracellular space] ⇌ H2O [cytosol]
   Genes: none (spontaneous)

12. H2St
   Hydrogen sulfide [extracellular space] ⇌ Hydrogen sulfide [cytosol]
   Genes: none (spontaneous)

13. Hypoxanthine transport (HYXNt)
   Hypoxanthine [extracellular space] ⇌ Hypoxanthine [cytosol]

14. Potassium reversible transport  via proton symport (Kt2r)
   H+ [extracellular space] + Potassium [extracellular space] → H+ [cytosol] + Potassium [cytosol]
   Genes: WP_004859582.1

15. Methanol diffusion (MEOHt2)
   Methanol [extracellular space] ⇌ Methanol [cytosol]

16. Sodium proton antiporter  HNA is 11 (NAt3_1)
   Sodium [cytosol] + H+ [extracellular space] → H+ [cytosol] + Sodium [extracellular space]
   Genes: WP_004858025.1 or WP_004858026.1 or WP_004858029.1 or WP_004858032.1 or WP_004860725.1

17. Ammonia reversible transport (NH4t)
   Ammonium [extracellular space] ⇌ Ammonium [cytosol]
   Genes: none (spontaneous)

18. Nmntp (NMNTP)
   H+ [extracellular space] + NMN [extracellular space] → H+ [cytosol] + NMN [cytosol]

19. O2 transport  diffusion (O2t)
   O2 [extracellular space] ⇌ O2 [cytosol]
   Genes: none (spontaneous)

20. Ornithine transport via diffusion (ORNt)
   Ornithine [extracellular space] ⇌ Ornithine [cytosol]

21. Pyruvate transport in via proton symport (PYRt2)
   H+ [extracellular space] + Pyruvate [extracellular space] ⇌ H+ [cytosol] + Pyruvate [cytosol]

22. SO4t4 2 (SO4t4_2)
   2 Sodium [extracellular space] + Sulfate [extracellular space] → 2 Sodium [cytosol] + Sulfate [cytosol]
   Genes: WP_004860731.1

23. Spermidine transport out via proton antiport (SPMDt3)
   Spermidine [cytosol] + H+ [extracellular space] → H+ [cytosol] + Spermidine [extracellular space]
   Genes: WP_004859571.1

24. Succinate transport via proton symport (SUCCt2r)
   H+ [extracellular space] + Succinate [extracellular space] ⇌ H+ [cytosol] + Succinate [cytosol]

Genes: WP_004859408.1, WP_004859365.1, WP_004859582.1, WP_004858025.1, WP_004858026.1, WP_004858029.1, WP_004858032.1, WP_004860725.1, WP_004860731.1, WP_004859571.1